Organism: Brucella thiophenivorans. Proteins placed by automatic annotation (unreviewed entries).

Sub-pathway: L-glutamate 5-semialdehyde from L-glutamate
Step 1 of 2: glutamate 5-kinase (EC 2.7.2.11). Genes: proB (CEV31_0842, A0A256G3I9)
  L-glutamate + ATP = L-glutamyl 5-phosphate + ADP [RHEA:14877]
Step 2 of 2: glutamate-5-semialdehyde dehydrogenase (EC 1.2.1.41). Genes: proA (CEV31_0841, A0A256G2L0)
  L-glutamate 5-semialdehyde + phosphate + NADP(+) = L-glutamyl 5-phosphate + NADPH + H(+) [RHEA:19541]

Sub-pathway: L-proline from L-glutamate 5-semialdehyde
Step 1 of 1: pyrroline-5-carboxylate reductase (EC 1.5.1.2). Genes: proC (CEV31_3121, A0A256FJM3)
  L-proline + NADP(+) = (S)-1-pyrroline-5-carboxylate + NADPH + 2 H(+) [RHEA:14109]
  L-proline + NAD(+) = (S)-1-pyrroline-5-carboxylate + NADH + 2 H(+) [RHEA:14105]

Pathway: L-proline biosynthesis (amino-acid biosynthesis) in Brucella thiophenivorans.
